Organism: Circaetus pectoralis. Proteins placed by automatic annotation (unreviewed entries).

Sub-pathway: CDP-diacylglycerol from sn-glycerol 3-phosphate
Step 3 of 3: phosphatidate cytidylyltransferase (EC 2.7.7.41). Genes: Cds2 (CIRPEC_R08442, A0A7L4A749)
  a 1,2-diacyl-sn-glycero-3-phosphate + CTP + H(+) = a CDP-1,2-diacyl-sn-glycerol + diphosphate [RHEA:16229]
  1,2-di-(5Z,8Z,11Z,14Z)-eicosatetraenoyl-sn-glycero-3-phosphate + CTP + H(+) = 1,2-di-(5Z,8Z,11Z,14Z-eicosatetraenoyl)-sn-glycero-3-cytidine-5'-diphosphate + diphosphate [RHEA:45656]
  1-octadecanoyl-2-(4Z,7Z,10Z,13Z,16Z,19Z-docosahexaenoyl)-sn-glycero-3-phosphate + CTP + H(+) = 1-octadecanoyl-2-(4Z,7Z,10Z,13Z,16Z,19Z-docosahexaenoyl)-sn-glycero-3-cytidine-5'-diphosphate + diphosphate [RHEA:45668]
  1-octadecanoyl-2-(5Z,8Z,11Z,14Z-eicosatetraenoyl)-sn-glycero-3-phosphate + CTP + H(+) = 1-octadecanoyl-2-(5Z,8Z,11Z,14Z-eicosatetraenoyl)-sn-glycero-3-cytidine-5'-diphosphate + diphosphate [RHEA:45648]
  1-octadecanoyl-2-(9Z-octadecenoyl)-sn-glycero-3-phosphate + CTP + H(+) = 1-octadecanoyl-2-(9Z-octadecenoyl)-sn-glycero-3-cytidine-5'-diphosphate + diphosphate [RHEA:45664]
  1-hexadecanoyl-2-(5Z,8Z,11Z,14Z-eicosatetraenoyl)-sn-glycero-3-phosphate + CTP + H(+) = 1-hexadecanoyl-2-(5Z,8Z,11Z,14Z-eicosatetraenoyl)-sn-glycero-3-cytidine-5'-diphosphate + diphosphate [RHEA:45652]
  1,2-di-(9Z,12Z-octadecadienoyl)-sn-glycero-3-phosphate + CTP + H(+) = 1,2-di-(9Z,12Z-octadecadienoyl)-sn-glycero-3-cytidine-5'-diphosphate + diphosphate [RHEA:45672]
  1,2-di-(9Z-octadecenoyl)-sn-glycero-3-phosphate + CTP + H(+) = 1,2-di-(9Z-octadecenoyl)-sn-glycero-3-cytidine-5'-diphosphate + diphosphate [RHEA:45676]
  1-octadecanoyl-2-(9Z,12Z-octadecadienoyl)-sn-glycero-3-phosphate + CTP + H(+) = 1-octadecanoyl-2-(9Z,12Z-octadecadienoyl)-sn-glycero-3-cytidine-5'-diphosphate + diphosphate [RHEA:45660]
Step 3 of 3: phosphatidate cytidylyltransferase (EC 2.7.7.41). Genes: Cds1 (CIRPEC_R07518, A0A7L4A967)
  a 1,2-diacyl-sn-glycero-3-phosphate + CTP + H(+) = a CDP-1,2-diacyl-sn-glycerol + diphosphate [RHEA:16229]
  1-octadecanoyl-2-(9Z-octadecenoyl)-sn-glycero-3-phosphate + CTP + H(+) = 1-octadecanoyl-2-(9Z-octadecenoyl)-sn-glycero-3-cytidine-5'-diphosphate + diphosphate [RHEA:45664]
  1-octadecanoyl-2-(5Z,8Z,11Z,14Z-eicosatetraenoyl)-sn-glycero-3-phosphate + CTP + H(+) = 1-octadecanoyl-2-(5Z,8Z,11Z,14Z-eicosatetraenoyl)-sn-glycero-3-cytidine-5'-diphosphate + diphosphate [RHEA:45648]
  1,2-di-(5Z,8Z,11Z,14Z)-eicosatetraenoyl-sn-glycero-3-phosphate + CTP + H(+) = 1,2-di-(5Z,8Z,11Z,14Z-eicosatetraenoyl)-sn-glycero-3-cytidine-5'-diphosphate + diphosphate [RHEA:45656]
  1-octadecanoyl-2-(4Z,7Z,10Z,13Z,16Z,19Z-docosahexaenoyl)-sn-glycero-3-phosphate + CTP + H(+) = 1-octadecanoyl-2-(4Z,7Z,10Z,13Z,16Z,19Z-docosahexaenoyl)-sn-glycero-3-cytidine-5'-diphosphate + diphosphate [RHEA:45668]
  1-hexadecanoyl-2-(5Z,8Z,11Z,14Z-eicosatetraenoyl)-sn-glycero-3-phosphate + CTP + H(+) = 1-hexadecanoyl-2-(5Z,8Z,11Z,14Z-eicosatetraenoyl)-sn-glycero-3-cytidine-5'-diphosphate + diphosphate [RHEA:45652]
  1-octadecanoyl-2-(9Z,12Z-octadecadienoyl)-sn-glycero-3-phosphate + CTP + H(+) = 1-octadecanoyl-2-(9Z,12Z-octadecadienoyl)-sn-glycero-3-cytidine-5'-diphosphate + diphosphate [RHEA:45660]
  1,2-di-(9Z-octadecenoyl)-sn-glycero-3-phosphate + CTP + H(+) = 1,2-di-(9Z-octadecenoyl)-sn-glycero-3-cytidine-5'-diphosphate + diphosphate [RHEA:45676]
  1,2-di-(9Z,12Z-octadecadienoyl)-sn-glycero-3-phosphate + CTP + H(+) = 1,2-di-(9Z,12Z-octadecadienoyl)-sn-glycero-3-cytidine-5'-diphosphate + diphosphate [RHEA:45672]

Not placed at a step:
Other members. Genes: Tamm41 (CIRPEC_R09225, A0A7L3ZSG3)

Pathway: CDP-diacylglycerol biosynthesis (phospholipid metabolism) in Circaetus pectoralis.
